Cell cycle organisation > mitosis and meiosis > metaphase to anaphase transition > Anaphase-Promoting Complex/Cyclosome (APC/C)-dependent ubiquitination > APC/C E3 ubiquitin protein ligase complex > arc lamp subcomplex
Cenchrus purpureus, MapMan bin assignment (PLAZA 5.0)

Identifier: 13.3.3.1.1.2
Parent bin: Cell cycle organisation > mitosis and meiosis > metaphase to anaphase transition > Anaphase-Promoting Complex/Cyclosome (APC/C)-dependent ubiquitination > APC/C E3 ubiquitin protein ligase complex
Child terms with annotated genes: Cell cycle organisation > mitosis and meiosis > metaphase to anaphase transition > Anaphase-Promoting Complex/Cyclosome (APC/C)-dependent ubiquitination > APC/C E3 ubiquitin protein ligase complex > arc lamp subcomplex > component APC3 (2); Cell cycle organisation > mitosis and meiosis > metaphase to anaphase transition > Anaphase-Promoting Complex/Cyclosome (APC/C)-dependent ubiquitination > APC/C E3 ubiquitin protein ligase complex > arc lamp subcomplex > component APC6 (2); Cell cycle organisation > mitosis and meiosis > metaphase to anaphase transition > Anaphase-Promoting Complex/Cyclosome (APC/C)-dependent ubiquitination > APC/C E3 ubiquitin protein ligase complex > arc lamp subcomplex > component APC7 (3); Cell cycle organisation > mitosis and meiosis > metaphase to anaphase transition > Anaphase-Promoting Complex/Cyclosome (APC/C)-dependent ubiquitination > APC/C E3 ubiquitin protein ligase complex > arc lamp subcomplex > component APC8 (3)

Cell cycle organisation > mitosis and meiosis > metaphase to anaphase transition > Anaphase-Promoting Complex/Cyclosome (APC/C)-dependent ubiquitination > APC/C E3 ubiquitin protein ligase complex > arc lamp subcomplex > component APC3 (2):
GWHGAORA057042, GWHGAORA029432

Cell cycle organisation > mitosis and meiosis > metaphase to anaphase transition > Anaphase-Promoting Complex/Cyclosome (APC/C)-dependent ubiquitination > APC/C E3 ubiquitin protein ligase complex > arc lamp subcomplex > component APC6 (2):
GWHGAORA055218, GWHGAORA026867

Cell cycle organisation > mitosis and meiosis > metaphase to anaphase transition > Anaphase-Promoting Complex/Cyclosome (APC/C)-dependent ubiquitination > APC/C E3 ubiquitin protein ligase complex > arc lamp subcomplex > component APC7 (3):
GWHGAORA004546 GWHGAORA039360 GWHGAORA039399

Cell cycle organisation > mitosis and meiosis > metaphase to anaphase transition > Anaphase-Promoting Complex/Cyclosome (APC/C)-dependent ubiquitination > APC/C E3 ubiquitin protein ligase complex > arc lamp subcomplex > component APC8 (3):
GWHGAORA060093, GWHGAORA060060, GWHGAORA024700
